EMBL GEMs Paenibacillus wynnii DSM 18334: Lipids
Organism: Paenibacillus wynnii DSM 18334
4 reactions and 3 genes.
The model file names no subsystems; reactions are grouped by the subsystem or pathway that their identifiers have in BiGG, VMH, KEGG or MetaCyc, so a group may be only a fragment of its pathway.

reaction | equation | compartment | EC | gene rule | PMID
Acetyl CoA C acyltransferase  decanoyl CoA | Acetyl-CoA + Decanoyl CoA <=> 3-Oxododecanoyl-CoA + Coenzyme A | cytosol | 2.3.1.16 | - | -
Acyl CoA dehydrogenase  decanoyl CoA | Nicotinamide adenine dinucleotide + Decanoyl CoA <=> Trans-Dec-2-enoyl-CoA + H+ + Nicotinamide adenine dinucleotide - reduced | cytosol | 1.1.1, 1.3.99.3 | WP_052088032.1 | -
3 hydroxyacyl CoA dehydrogenase | Nicotinamide adenine dinucleotide + 3-Hydroxy-2-methylpropanoate => H+ + Nicotinamide adenine dinucleotide - reduced + S Methylmalonate semialdehyde | cytosol | - | - | -
B-ketoacyl synthetase (n-C14:0) | Acetyl-CoA + 17 H+ + 6 Malonyl-CoA + 12 Nicotinamide adenine dinucleotide phosphate - reduced => 6 CO2 + 7 Coenzyme A + 5 H2O + 12 Nicotinamide adenine dinucleotide phosphate + Tetradecanoate (n-C14:0) | cytosol | 2.3.1.41 | WP_036655275.1 and WP_036655284.1 | -